DTDP-L-rhamnose biosynthesis in Microbacterium lacticum

Class: Carbohydrate biosynthesis. Proteins placed by automatic annotation (unreviewed entries).

Other members. Genes: FHX68_1700 (A0A4Y3ULJ7)
